Organism: Helopsaltes ochotensis. Proteins placed by automatic annotation (unreviewed entries).

Sub-pathway: betaine aldehyde from choline (cytochrome c reductase route)
Step 1 of 1: choline dehydrogenase (EC 1.1.99.1). Genes: Chdh (LOCOCH_R11506, A0A7L1RXW3)
  choline + A = betaine aldehyde + AH2 [RHEA:17433]

Pathway: betaine biosynthesis via choline pathway (amine and polyamine biosynthesis) in Helopsaltes ochotensis.
